Glucosinolate biosynthesis in Acinetobacter dispersus
Subsystem of 70348.3 (emmamglass/ProbioticsAndWomensHealth), a genome-scale metabolic model of Acinetobacter dispersus. It holds 7 reactions and 2 genes.
The model file names no subsystems; reactions are grouped by the subsystem or pathway that their identifiers have in BiGG, VMH, KEGG or MetaCyc, so a group may be only a fragment of its pathway.
Gene identifiers with a prefix, such as ads:FPL17_12090, appear to be sequence matches in KEGG and can belong to other species.

1. 2-(2'-methylthio)ethylmalate hydroxymutase, EC 5.4.4.-
   2-(2'-Methylthio)ethylmalate <=> 3-(2'-Methylthio)ethylmalate  (cytosol)
   Genes: ads:FPL17_12090

2. 2-(3'-methylthio)heptylmalate hydroxymutase, EC 5.4.4.-
   2-(7'-Methylthio)heptylmalate <=> 3-(7'-Methylthio)heptylmalate  (cytosol)
   Genes: ads:FPL17_12090

3. 2-(3'-methylthio)butylmalate hydroxymutase, EC 5.4.4.-
   2-(4'-Methylthio)butylmalate <=> 3-(4'-Methylthio)butylmalate  (cytosol)
   Genes: ads:FPL17_12090

4. 2-(3'-methylthio)pentylmalate hydroxymutase, EC 5.4.4.-
   2-(5'-Methylthio)pentylmalate <=> 3-(5'-Methylthio)pentylmalate  (cytosol)
   Genes: ads:FPL17_12090

5. 2-(3'-methylthio)hexylmalate hydroxymutase, EC 5.4.4.-
   2-(6'-Methylthio)hexylmalate <=> 3-(6'-Methylthio)hexylmalate  (cytosol)
   Genes: ads:FPL17_12090

6. 2-(3'-methylthio)propylmalate hydroxymutase, EC 5.4.4.-
   2-(3'-Methylthio)propylmalate <=> 3-(3'-Methylthio)propylmalate  (cytosol)
   Genes: ads:FPL17_12090

7. L-methionine:2-oxo-acid aminotransferase, EC 2.6.1.-, 2.6.1.88
   2-Oxo acid + L-Methionine <=> 4-methylthio 2-oxobutyrate + L-Amino acid  (cytosol)
   Genes: ads:FPL17_14875